Alginate biosynthesis in Shimia isoporae

Class: Glycan biosynthesis. Proteins placed by automatic annotation (unreviewed entries).

Other members. Genes: BXY66_0871 (A0A4R1NM79), BXY66_0868 (A0A4R1NU86), BXY66_0870 (A0A4V2Q3W9)
